External stimuli response > light > UV-A/blue light > zeitlupe-mediated photoperception > substrate adaptor of regulatory SCF ubiquitin ligase (ADO)
Marchantia polymorpha, MapMan bin assignment (MapMan store resource 538)

Identifier: 26.1.2.3.1
Parent bin: External stimuli response > light > UV-A/blue light > zeitlupe-mediated photoperception

Genes assigned to this bin (1):
- mapoly0004s0235
